A KEGG organism pathway
Organism: Amycolatopsis coloradensis (Prokaryotes > Bacteria > Actinomycetota > Amycolatopsis)
Genes are placed on KEGG's reference pathway by orthology. The organism may not use every step.
Only part of this genome's gene assignments is listed here.

[Reaction sequence 1 (genes listed for only part of it)]
(1) L-Glutamyl-tRNA(Glu) => (S)-4-Amino-5-oxopentanoate. Reaction R04109.
(2) (S)-4-Amino-5-oxopentanoate => 5-Aminolevulinate. Reaction R02272.
(3) 5-Aminolevulinate => Porphobilinogen. 2 5-Aminolevulinate <=> Porphobilinogen + 2 H2O (R00036, EC 4.2.1.24). Catalysed by porphobilinogen synthase: hemB (LCL61_42315).
(4) Porphobilinogen => Hydroxymethylbilane. 4 Porphobilinogen + H2O <=> Hydroxymethylbilane + 4 Ammonia (R00084, EC 2.5.1.61). Catalysed by hydroxymethylbilane synthase: hemC (LCL61_42330).
(5) Hydroxymethylbilane => Uroporphyrinogen III. Reaction R03165.
(6) Uroporphyrinogen III => Precorrin 2. 2 S-Adenosyl-L-methionine + Uroporphyrinogen III <=> 2 S-Adenosyl-L-homocysteine + Precorrin 2 (R03194, EC 2.1.1.107). Catalysed by uroporphyrin-III C-methyltransferase / precorrin-2 dehydrogenase / sirohydrochlorin ferrochelatase: cobA (LCL61_26190).
(7) Precorrin 2 => Sirohydrochlorin. Precorrin 2 + NAD+ <=> Sirohydrochlorin + NADH + H+ (R03947, EC 1.3.1.76). Catalysed by uroporphyrin-III C-methyltransferase / precorrin-2 dehydrogenase / sirohydrochlorin ferrochelatase: cobA.
(8) Sirohydrochlorin => Siroheme. Siroheme + 2 H+ <=> Fe2+ + Sirohydrochlorin (R02864, EC 4.99.1.4). Catalysed by uroporphyrin-III C-methyltransferase / precorrin-2 dehydrogenase / sirohydrochlorin ferrochelatase: cobA.

[Further reactions]
* Cobalt-precorrin 4 => Cobalt-precorrin 5A. Cobalt-precorrin 4 + S-Adenosyl-L-methionine <=> Cobalt-precorrin 5A + S-Adenosyl-L-homocysteine (R05810, EC 2.1.1.271). Catalysed by precorrin-4/cobalt-precorrin-4 C11-methyltransferase: cobM (LCL61_22685).
* Cobalt-dihydro-precorrin 6 => Cobalt-precorrin 7. Cobalt-dihydro-precorrin 6 + S-Adenosyl-L-methionine <=> Cobalt-precorrin 7 + S-Adenosyl-L-homocysteine + CO2 (R07774, EC 2.1.1.196). Catalysed by precorrin-6B C5,15-methyltransferase / cobalt-precorrin-6B C5,C15-methyltransferase: cbiE (LCL61_22680).
* Cobalt-precorrin 7 => Cobalt-precorrin 8. Cobalt-precorrin 7 + S-Adenosyl-L-methionine <=> Cobalt-precorrin 8 + S-Adenosyl-L-homocysteine (R07775, EC 2.1.1.289). Catalysed by precorrin-6B C5,15-methyltransferase / cobalt-precorrin-6B C5,C15-methyltransferase: cbiE.
* Precorrin 4 => Precorrin 5. S-Adenosyl-L-methionine + Precorrin 4 <=> S-Adenosyl-L-homocysteine + Precorrin 5 (R05181, EC 2.1.1.133). Catalysed by precorrin-4/cobalt-precorrin-4 C11-methyltransferase: cobM.
* Precorrin 5 => Precorrin 6X. Precorrin 6X + Acetate + S-Adenosyl-L-homocysteine <=> Precorrin 5 + S-Adenosyl-L-methionine + H2O (R05219, EC 2.1.1.152). Catalysed by precorrin-6A synthase: cobF (LCL61_37665).
* Precorrin 6Y => Precorrin 8X. 2 S-Adenosyl-L-methionine + Precorrin 6Y <=> 2 S-Adenosyl-L-homocysteine + Precorrin 8X + CO2 (R05149, EC 2.1.1.132). Catalysed by precorrin-6B C5,15-methyltransferase / cobalt-precorrin-6B C5,C15-methyltransferase: cbiE.
* Hydrogenobyrinate a,c diamide => Cob(II)yrinate a,c diamide. Hydrogenobyrinate a,c diamide + Cobalt ion + ATP + H2O <=> Cob(II)yrinate a,c diamide + Orthophosphate + ADP + H+ (R05227, EC 6.6.1.2). Catalysed by cobaltochelatase CobN: cobN (LCL61_00945).
* Uroporphyrinogen III => Coproporphyrinogen III. Uroporphyrinogen III <=> Coproporphyrinogen III + 4 CO2 (R03197, EC 4.1.1.37). Catalysed by uroporphyrinogen decarboxylase: hemE (LCL61_32175).
* Cob(II)yrinate a,c diamide => Adenosyl cobyrinate a,c diamide. 2 ATP + 2 Cob(II)yrinate a,c diamide + [Reduced NADPH---hemoprotein reductase] <=> 2 Triphosphate + 2 Adenosyl cobyrinate a,c diamide + [Oxidized NADPH---hemoprotein reductase] (R12184, EC 2.5.1.17). Catalysed by cob(I)alamin adenosyltransferase: cobO (LCL61_22670).
* Dimethylbenzimidazole => N1-(5-Phospho-alpha-D-ribosyl)-5,6-dimethylbenzimidazole. Nicotinate D-ribonucleotide + Dimethylbenzimidazole <=> Nicotinate + N1-(5-Phospho-alpha-D-ribosyl)-5,6-dimethylbenzimidazole + H+ (R04148, EC 2.4.2.21). Catalysed by nicotinate-nucleotide--dimethylbenzimidazole phosphoribosyltransferase: cobT (LCL61_15575), cobT (LCL61_22645).
* Fe-coproporphyrin III => Heme. Fe-coproporphyrin III + 2 Hydrogen peroxide <=> Heme + 2 CO2 + 4 H2O (R11522, EC 1.3.98.5). Catalysed by hydrogen peroxide-dependent heme synthase: hemQ (LCL61_32165).
* Cob(I)yrinate a,c diamide => Adenosyl cobyrinate a,c diamide. Cob(I)yrinate a,c diamide + ATP <=> Adenosyl cobyrinate a,c diamide + Triphosphate (R05220, EC 2.5.1.17). Catalysed by cob(I)alamin adenosyltransferase: cobO.
* Uroporphyrinogen I => Coproporphyrinogen I. Uroporphyrinogen I <=> Coproporphyrinogen I + 4 CO2 (R04972, EC 4.1.1.37). Catalysed by uroporphyrinogen decarboxylase: hemE.
* Biliverdin => Bilirubin. Bilirubin + Oxidised coenzyme F420-(gamma-Glu)n <=> Biliverdin + Reduced coenzyme F420-(gamma-Glu)n (R12481, EC 1.3.98.-). Catalysed by F420H(2)-dependent biliverdin reductase: LCL61_00660.
* Cob(I)alamin => Cobamide coenzyme. ATP + Cob(I)alamin <=> Triphosphate + Cobamide coenzyme (R01492, EC 2.5.1.17). Catalysed by cob(I)alamin adenosyltransferase: cobO.
* Cobinamide => Adenosyl cobinamide. ATP + Cobinamide <=> Triphosphate + Adenosyl cobinamide (R07268, EC 2.5.1.17). Catalysed by cob(I)alamin adenosyltransferase: cobO.

This pathway is Porphyrin metabolism - Amycolatopsis coloradensis.
KEGG pathway acor00860
Class: Metabolism > Metabolism of cofactors and vitamins

[Modules complete in this genome]
* Cobalamin biosynthesis, cobyrinate a,c-diamide => cobalamin (M00122)
